Peptidoglycan recycling in Wenzhouxiangella limi

Class: Cell wall biogenesis. Proteins placed by automatic annotation (unreviewed entries).

Member: anhydro-N-acetylmuramic acid kinase (EC 2.7.1.170). Genes: anmK (G3I74_00465, A0A845UVG1)
  1,6-anhydro-N-acetyl-beta-muramate + ATP + H2O = N-acetyl-D-muramate 6-phosphate + ADP + H(+) [RHEA:24952]
Member: UDP-N-acetylmuramate L-alanyl-gamma-D-glutamyl-meso-2,6-diaminoheptanedioate ligase (EC 6.3.2.45). Genes: mpl (G3I74_07485, A0A845UYI6)
  UDP-N-acetyl-alpha-D-muramate + L-alanyl-gamma-D-glutamyl-meso-2,6-diaminopimelate + ATP = UDP-N-acetyl-alpha-D-muramoyl-L-alanyl-gamma-D-glutamyl-meso-2,6-diaminopimelate + ADP + phosphate + H(+) [RHEA:29563]
